homogalacturonan biosynthesis

Organism: Zea mays CML103
Source: MaizeGDB_E2P2_CML103 E2P2 pathway table (computationally predicted pathway/genome database)

Reaction steps:
1. a homogalacturonan + UDP-α-D-galacturonate => a homogalacturonan + UDP (EC 2.4.1.43; 2.4.1.43-RXN)
   enzyme: polygalacturonate 4-alpha-galacturonosyltransferase, encoded by Zm00021ab008770, Zm00021ab014280, Zm00021ab015720, Zm00021ab017560, Zm00021ab019790, Zm00021ab029990, Zm00021ab052470, Zm00021ab053950, Zm00021ab062980, Zm00021ab069520, Zm00021ab076060, Zm00021ab087520, Zm00021ab101900, Zm00021ab103980, Zm00021ab112000, Zm00021ab112990, Zm00021ab114940, Zm00021ab118140, Zm00021ab120110, Zm00021ab137150, Zm00021ab156020, Zm00021ab172810, Zm00021ab196980, Zm00021ab197320, Zm00021ab220120, Zm00021ab220140, Zm00021ab231430, Zm00021ab242540, Zm00021ab245020, Zm00021ab248200, Zm00021ab248470, Zm00021ab257550, Zm00021ab298030, Zm00021ab325130, Zm00021ab335170, Zm00021ab336520, Zm00021ab377690, Zm00021ab378340, Zm00021ab399130, Zm00021ab401430, Zm00021ab401780, Zm00021ab402880, Zm00021ab406730, Zm00021ab412700, Zm00021ab428670, Zm00021ab434970, Zm00021ab438840, Zm00021ab439420
2. S-adenosyl-L-methionine + a homogalacturonan => methyl-esterified homogalacturonan + S-adenosyl-L-homocysteine + H+ (EC 2.1.1; RXN-2081)
   no enzyme is linked to this step in the database

Genes (48): Zm00021ab008770, Zm00021ab014280, Zm00021ab015720, Zm00021ab017560, Zm00021ab019790, Zm00021ab029990, Zm00021ab052470, Zm00021ab053950, Zm00021ab062980, Zm00021ab069520, Zm00021ab076060, Zm00021ab087520, Zm00021ab101900, Zm00021ab103980, Zm00021ab112000, Zm00021ab112990, Zm00021ab114940, Zm00021ab118140, Zm00021ab120110, Zm00021ab137150, Zm00021ab156020, Zm00021ab172810, Zm00021ab196980, Zm00021ab197320, Zm00021ab220120, Zm00021ab220140, Zm00021ab231430, Zm00021ab242540, Zm00021ab245020, Zm00021ab248200, Zm00021ab248470, Zm00021ab257550, Zm00021ab298030, Zm00021ab325130, Zm00021ab335170, Zm00021ab336520, Zm00021ab377690, Zm00021ab378340, Zm00021ab399130, Zm00021ab401430, Zm00021ab401780, Zm00021ab402880, Zm00021ab406730, Zm00021ab412700, Zm00021ab428670, Zm00021ab434970, Zm00021ab438840, Zm00021ab439420

Identifier: PWY-1061
Synonyms: pectin biosynthesis
Pathway class: Primary Cell Wall; Polysaccharide Biosynthesis
Linked pathways: UDP-α-D-galacturonate -> UDP-α-D-galacturonate biosynthesis II (from D-galacturonate) -> UDP-α-D-galacturonate biosynthesis I (from UDP-D-glucuronate)
Evidence in the reference record: experimental
References: PMID 11554482, 11553763, 10482684, 10805450, 15563616

Summary (from the reference record of this pathway):
Homogalacturonan (HGA) is a linear chain of 1,4-linked a-D-galacturonic acid residues in which some of the carboxyl groups are methyl esterified. HGA accounts for up to 60% of the pectin found in primary cell walls of all plants. To synthesize HGA, UDP-galacturonate is formed from UDP-glucuronate in the cytosol. UDP- galacturonate is then transported into the Golgi by a proposed UDP- galacturonate:UMP antiporter. The galacturonate residue is transferred onto a growing HGA chain. Some of the newly added galacturonate residues are methyl esterifed at the C-6 carboxyl group. Vesicles containing the newly synthesized HGA are targeted to and fuse with the plasmamembrane thereby releasing the HGA into the exocellular space for subsequent incorporation into the wall.
